Nucleotide metabolism > pyrimidines > catabolism > pseudouridine catabolic pathway > pseudouridine kinase (PUKI)
Acer truncatum, MapMan bin assignment (PLAZA 5.0)

Identifier: 6.2.4.7.1
Parent bin: Nucleotide metabolism > pyrimidines > catabolism > pseudouridine catabolic pathway

Genes assigned to this bin (1):
- Atru.chr5.2957
